Glutathione biosynthesis in Hyphomonas neptunium ATCC 15444

Class: Sulfur metabolism. Proteins placed by automatic annotation (unreviewed entries).

Sub-pathway: glutathione from L-cysteine and L-glutamate
Step 2 of 2: glutathione synthase (EC 6.3.2.3). Genes: gshB (HNE_0301, Q0C5G2)
  gamma-L-glutamyl-L-cysteine + glycine + ATP = glutathione + ADP + phosphate + H(+) [RHEA:13557]
